MapMan bin: External stimuli response > symbiont > symbiosis signalling pathway
Species: Oryza sativa ssp. indica
Database: MapMan bin assignment (PLAZA 5.0)
Identifier: 26.10.1
Parent bin: External stimuli response > symbiont
Child terms with annotated genes: External stimuli response > symbiont > symbiosis signalling pathway > LysM receptor kinase (NFR1/LYK3) (2); External stimuli response > symbiont > symbiosis signalling pathway > symbiosis factor (VAPYRIN) (1); External stimuli response > symbiont > symbiosis signalling pathway > infection-specific kinase (RINRK) (1); External stimuli response > symbiont > symbiosis signalling pathway > calcium cation channel (DMI1/Pollux/Castor) (3); External stimuli response > symbiont > symbiosis signalling pathway > CCaMK-IPD3 kinase complex (1); External stimuli response > symbiont > symbiosis signalling pathway > NSP1-NSP2 nodulation initiation complex (2); External stimuli response > symbiont > symbiosis signalling pathway > transcription factor (ERN1) (1); External stimuli response > symbiont > symbiosis signalling pathway > transcription factor (NIN) (5); External stimuli response > symbiont > symbiosis signalling pathway > ubiquitin E3 ligase (CERBERUS/LIN) (1)

External stimuli response > symbiont > symbiosis signalling pathway > LysM receptor kinase (NFR1/LYK3) (2):
OsR498G0203139900.01, OsR498G0612979800.01

External stimuli response > symbiont > symbiosis signalling pathway > symbiosis factor (VAPYRIN) (1):
- OsR498G0306697700.01

External stimuli response > symbiont > symbiosis signalling pathway > infection-specific kinase (RINRK) (1):
OsR498G0101870300.01

External stimuli response > symbiont > symbiosis signalling pathway > calcium cation channel (DMI1/Pollux/Castor) (3):
OsR498G0307353700.01 OsR498G0305276100.01 OsR498G0102414000.01

External stimuli response > symbiont > symbiosis signalling pathway > CCaMK-IPD3 kinase complex (1):
- OsR498G0511082800.01

External stimuli response > symbiont > symbiosis signalling pathway > NSP1-NSP2 nodulation initiation complex (2):
- OsR498G0306171000.01
- OsR498G0305625300.01

External stimuli response > symbiont > symbiosis signalling pathway > transcription factor (ERN1) (1):
- OsR498G0714619600.01

External stimuli response > symbiont > symbiosis signalling pathway > transcription factor (NIN) (5):
OsR498G0100502100.01 OsR498G0305173400.01 OsR498G0408827100.01 OsR498G0917916500.01 OsR498G1119755000.01

External stimuli response > symbiont > symbiosis signalling pathway > ubiquitin E3 ligase (CERBERUS/LIN) (1):
- OsR498G0100476600.01
